# Teichoic acid biosynthesis - Niallia taxi
KEGG pathway ntx00552
Organism: Niallia taxi (Prokaryotes > Bacteria > Bacilli > Niallia)
Genes are placed on KEGG's reference pathway by orthology. The organism may not use every step.
Class: Metabolism > Glycan biosynthesis and metabolism

Teichoic acids (TAs) are a class of cell surface glycopolymers found in the cell wall of Gram-positive bacteria. They are anionic polymers consisting of glycerol phosphate (GroP) or ribitol phosphate (RboP) repeat units linked by phosphodiester bonds. There are two types of teichoic acids: wall teichoic acid (WTA), which is attached to peptidoglycan by a disaccharide linkage unit, and lipoteichoic acid (LTA), which is attached to the plasma membrane by the Glc-DAG anchor. The repat units of both WTA and LTA may further be modified by glycosyl residues and/or D-alanine esters, generating structural variations.

## Reactions
di-trans,poly-cis-Undecaprenyl diphosphate => di-trans,poly-cis-Undecaprenyl phosphate. di-trans,poly-cis-Undecaprenyl diphosphate + H2O <=> di-trans,poly-cis-Undecaprenyl phosphate + Orthophosphate (R05627, EC 3.6.1.27). Catalysed by undecaprenyl-diphosphatase: bacA (NQZ71_04890), NQZ71_05685, NQZ71_23580.
D-Alanine + (DAG)1 (Glc)2 (GlcNAc)1 (Gro)2 (*)1 (P)2 => (Ala)1 (DAG)1 (Glc)2 (GlcNAc)1 (Gro)2 (*)1 (P)2. ATP + D-Alanine + G13185 <=> AMP + Diphosphate + G13186 (R12812, EC 6.1.1.13). Catalysed by D-alanine--poly(phosphoribitol) ligase subunit 1: dltA (NQZ71_24940); membrane protein involved in D-alanine export: dltB (NQZ71_24945); D-alanine transfer protein: dltD (NQZ71_24955); D-alanine--poly(phosphoribitol) ligase subunit 2: dltC (NQZ71_24950).
D-Alanine + (DAG)1 (Gal)2 (Glc)1 (Gro)2 (*)1 (P)2 => (Ala)1 (DAG)1 (Gal)2 (Glc)1 (Gro)2 (*)1 (P)2. ATP + D-Alanine + G13192 <=> AMP + Diphosphate + G13193 (R12904, EC 6.1.1.13). Catalysed by D-alanine--poly(phosphoribitol) ligase subunit 1: dltA; membrane protein involved in D-alanine export: dltB; D-alanine transfer protein: dltD; D-alanine--poly(phosphoribitol) ligase subunit 2: dltC.
UDP-N-acetyl-D-glucosamine + di-trans,poly-cis-Undecaprenyl phosphate => N-Acetyl-alpha-D-glucosaminyl-diphospho-ditrans,octacis-undecaprenol. UDP-N-acetyl-D-glucosamine + di-trans,poly-cis-Undecaprenyl phosphate <=> N-Acetyl-alpha-D-glucosaminyl-diphospho-ditrans,octacis-undecaprenol + UMP (R12859, EC 2.7.8.33). Catalysed by UDP-GlcNAc:undecaprenyl-phosphate/decaprenyl-phosphate GlcNAc-1-phosphate transferase: NQZ71_04700.
N-Acetyl-beta-D-mannosaminyl-(1->4)-N-acetyl-alpha-D-glucosaminyl-diphospho-ditrans,octacis-undecaprenol + CDP-glycerol => 4-O-[(2R)-1-Glycerophospho]-N-acetyl-beta-D-mannosaminyl-(1->4)-N-acetyl-alpha-D-glucosaminyl-diphospho-ditrans,octacis-undecaprenol. CDP-glycerol + N-Acetyl-beta-D-mannosaminyl-(1->4)-N-acetyl-alpha-D-glucosaminyl-diphospho-ditrans,octacis-undecaprenol <=> CMP + 4-O-[(2R)-1-Glycerophospho]-N-acetyl-beta-D-mannosaminyl-(1->4)-N-acetyl-alpha-D-glucosaminyl-diphospho-ditrans,octacis-undecaprenol (R12860, EC 2.7.8.44). Catalysed by teichoic acid glycerol-phosphate primase: NQZ71_04650.
CDP-glycerol + 4-O-[(2R)-1-Glycerophospho]-N-acetyl-beta-D-mannosaminyl-(1->4)-N-acetyl-alpha-D-glucosaminyl-diphospho-ditrans,octacis-undecaprenol => PolyGroP-WTA. n CDP-glycerol + 4-O-[(2R)-1-Glycerophospho]-N-acetyl-beta-D-mannosaminyl-(1->4)-N-acetyl-alpha-D-glucosaminyl-diphospho-ditrans,octacis-undecaprenol <=> n CMP + PolyGroP-WTA (R12861, EC 2.7.8.12). Catalysed by CDP-glycerol glycerophosphotransferase: NQZ71_04685.
D-Alanine + alpha-Glycosylated WTA => (Ala)1 (Glc)1 (GlcNAc)1 (Gro)2 (ManNAc)1 (*)1 (P)2 (PP-Und)1. ATP + D-Alanine + alpha-Glycosylated WTA <=> AMP + Diphosphate + G13180 (R12863, EC 6.1.1.13). Catalysed by D-alanine--poly(phosphoribitol) ligase subunit 1: dltA; membrane protein involved in D-alanine export: dltB; D-alanine transfer protein: dltD; D-alanine--poly(phosphoribitol) ligase subunit 2: dltC.
D-Alanine + beta-Glycosylated WTA => (Ala)1 (Glc)1 (GlcNAc)1 (Gro)1 (ManNAc)1 (Rib-ol)2 (*)1 (P)3 (PP-Und)1. ATP + D-Alanine + beta-Glycosylated WTA <=> AMP + Diphosphate + G13171 (R12867, EC 6.1.1.13). Catalysed by D-alanine--poly(phosphoribitol) ligase subunit 1: dltA; membrane protein involved in D-alanine export: dltB; D-alanine transfer protein: dltD; D-alanine--poly(phosphoribitol) ligase subunit 2: dltC.
D-Alanine + alpha-O-GlcNAcylated WTA => (Ala)1 (GlcNAc)2 (Gro)2 (ManNAc)1 (Rib-ol)1 (*)1 (P)3 (PP-Und)1. ATP + D-Alanine + alpha-O-GlcNAcylated WTA <=> AMP + Diphosphate + G13175 (R12871, EC 6.1.1.13). Catalysed by D-alanine--poly(phosphoribitol) ligase subunit 1: dltA; membrane protein involved in D-alanine export: dltB; D-alanine transfer protein: dltD; D-alanine--poly(phosphoribitol) ligase subunit 2: dltC.
D-Alanine + beta-O-GlcNAcylated WTA => (Ala)1 (GlcNAc)2 (Gro)2 (ManNAc)1 (Rib-ol)1 (*)1 (P)3 (PP-Und)1. ATP + D-Alanine + beta-O-GlcNAcylated WTA <=> AMP + Diphosphate + G13177 (R12873, EC 6.1.1.13). Catalysed by D-alanine--poly(phosphoribitol) ligase subunit 1: dltA; membrane protein involved in D-alanine export: dltB; D-alanine transfer protein: dltD; D-alanine--poly(phosphoribitol) ligase subunit 2: dltC.
D-Alanine + (GlcNAc)2 (Gro)2 (ManNAc)1 (Rib-ol)1 (*)1 (P)3 (PP-Und)1 => (Ala)1 (GlcNAc)2 (Gro)2 (ManNAc)1 (Rib-ol)1 (*)1 (P)3 (PP-Und)1. ATP + D-Alanine + G13178 <=> AMP + Diphosphate + G13179 (R12875, EC 6.1.1.13). Catalysed by D-alanine--poly(phosphoribitol) ligase subunit 1: dltA; membrane protein involved in D-alanine export: dltB; D-alanine transfer protein: dltD; D-alanine--poly(phosphoribitol) ligase subunit 2: dltC.
UDP-D-glucose + 1,2-Diacyl-sn-glycerol => beta-Glc-DAG. UDP-D-glucose + 1,2-Diacyl-sn-glycerol <=> UDP + beta-Glc-DAG (R12898, EC 2.4.1.315). Catalysed by processive 1,2-diacylglycerol beta-glucosyltransferase: NQZ71_12230.
UDP-D-glucose + beta-Glc-DAG => Glc2-DAG. UDP-D-glucose + beta-Glc-DAG <=> UDP + Glc2-DAG (R12899, EC 2.4.1.315). Catalysed by processive 1,2-diacylglycerol beta-glucosyltransferase: NQZ71_12230.
Phosphatidylglycerol + Glc2-DAG => GroP-Glc2DAG. Phosphatidylglycerol + Glc2-DAG <=> 1,2-Diacyl-sn-glycerol + GroP-Glc2DAG (R12900, EC 2.7.8.20). Catalysed by lipoteichoic acid synthase: NQZ71_12945, NQZ71_20190.
Phosphatidylglycerol + GroP-Glc2DAG => Polyglycerolphosphate lipoteichoic acid. n Phosphatidylglycerol + GroP-Glc2DAG <=> n 1,2-Diacyl-sn-glycerol + Polyglycerolphosphate lipoteichoic acid (R12901). Catalysed by lipoteichoic acid synthase: NQZ71_12945, NQZ71_20190.
Phosphatidylglycerol + GroP-Gal-Glc-DAG => Polyglycerolphosphate lipoteichoic acid. n Phosphatidylglycerol + GroP-Gal-Glc-DAG <=> n 1,2-Diacyl-sn-glycerol + Polyglycerolphosphate lipoteichoic acid (R12813). Catalysed by lipoteichoic acid synthase: NQZ71_12945, NQZ71_20190.

## Other genes on the map
NQZ71_04575: LCP family protein [K01005; EC 2.7.8.-]
NQZ71_04660: LytR family transcriptional regulator [K01005; EC 2.7.8.-]
NQZ71_17720: LCP family protein [K01005; EC 2.7.8.-]
NQZ71_23585: LCP family protein [K01005; EC 2.7.8.-]

## Compounds on the reference map, across all species
UDP-N-acetyl-alpha-D-glucosamine; Choline; D-Alanine; CDP-choline; Phosphatidylglycerol; CDP-glycerol; Choline phosphate; 1,2-Diacyl-sn-glycerol; CDP-ribitol; di-trans,poly-cis-Undecaprenyl diphosphate; UDP-2-acetamido-4-dehydro-2,6-dideoxyglucose; di-trans,poly-cis-Undecaprenyl phosphate; N-Acetyl-beta-D-mannosaminyl-(1->4)-N-acetyl-alpha-D-glucosaminyl-diphospho-ditrans,octacis-undecaprenol; UDP-D-glucose; UDP-D-galactose; UDP-N-acetyl-D-glucosamine; UDP-N-acetyl-D-galactosamine; UDP-N-acetyl-D-mannosamine; beta-GlcNAc-P-undecaprenol; N-Acetyl-alpha-D-glucosaminyl-diphospho-ditrans,octacis-undecaprenol; 4-O-[(2R)-1-Glycerophospho]-N-acetyl-beta-D-mannosaminyl-(1->4)-N-acetyl-alpha-D-glucosaminyl-diphospho-ditrans,octacis-undecaprenol; PolyGroP-WTA; alpha-Glycosylated WTA; Und-PP-GlcNAc-ManNAc-GroP-RboP; PolyRboP-WTA; beta-Glycosylated WTA; (Ala)1 (Glc)1 (GlcNAc)1 (Gro)1 (ManNAc)1 (Rib-ol)2 (*)1 (P)3 (PP-Und)1; (GlcNAc)1 (Gro)2 (ManNAc)1 (P)2 (PP-Und)1; (GlcNAc)1 (Gro)2 (ManNAc)1 (Rib-ol)1 (*)1 (P)3 (PP-Und)1; alpha-O-GlcNAcylated WTA; (Ala)1 (GlcNAc)2 (Gro)2 (ManNAc)1 (Rib-ol)1 (*)1 (P)3 (PP-Und)1; beta-O-GlcNAcylated WTA; (Ala)1 (GlcNAc)2 (Gro)2 (ManNAc)1 (Rib-ol)1 (*)1 (P)3 (PP-Und)1; (GlcNAc)2 (Gro)2 (ManNAc)1 (Rib-ol)1 (*)1 (P)3 (PP-Und)1; (Ala)1 (GlcNAc)2 (Gro)2 (ManNAc)1 (Rib-ol)1 (*)1 (P)3 (PP-Und)1; (Ala)1 (Glc)1 (GlcNAc)1 (Gro)2 (ManNAc)1 (*)1 (P)2 (PP-Und)1; beta-Glc-DAG; Glc2-DAG; GroP-Glc2DAG; Polyglycerolphosphate lipoteichoic acid; (DAG)1 (Glc)2 (GlcNAc)1 (Gro)2 (*)1 (P)2; (Ala)1 (DAG)1 (Glc)2 (GlcNAc)1 (Gro)2 (*)1 (P)2; alpha-Glc-DAG; GalGlc-DAG; GroP-Gal-Glc-DAG; Polyglycerolphosphate lipoteichoic acid; Und-P-Gal; (DAG)1 (Gal)2 (Glc)1 (Gro)2 (*)1 (P)2; (Ala)1 (DAG)1 (Gal)2 (Glc)1 (Gro)2 (*)1 (P)2; UDP-AATGal; (FucNAc4N)1 (PP-Und)1; (FucNAc4N)1 (Glc)1 (PP-Und)1; (FucNAc4N)1 (Glc)1 (Rib-ol)1 (P)1 (PP-Und)1; (FucNAc4N)1 (GalNAc)1 (Glc)1 (Rib-ol)1 (P)1 (PP-Und)1; (FucNAc4N)1 (GalNAc)2 (Glc)1 (Rib-ol)1 (P)1 (PP-Und)1; (Cho)1 (FucNAc4N)1 (GalNAc)2 (Glc)1 (Rib-ol)1 (P)2 (PP-Und)1; (Cho)2 (FucNAc4N)1 (GalNAc)2 (Glc)1 (Rib-ol)1 (P)3 (PP-Und)1; (Cho)4 (FucNAc4N)2 (GalNAc)4 (Glc)2 (Rib-ol)2 (*)1 (P)6 (PP-Und)1; (Cho)4 (DAG)1 (FucNAc4N)2 (GalNAc)4 (Glc)3 (Rib-ol)2 (*)1 (P)6

## Related pathways
Glycerolipid metabolism; Terpenoid backbone biosynthesis
